UDP-alpha-D-xylose biosynthesis in Calocera viscosa TUFC12733

Class: Nucleotide-sugar biosynthesis. Proteins placed by automatic annotation (unreviewed entries).

Sub-pathway: UDP-alpha-D-xylose from UDP-alpha-D-glucuronate
Step 1 of 1: UDP-glucuronate decarboxylase (EC 4.1.1.35). Genes: CALVIDRAFT_320434 (A0A167QLK6)
  UDP-alpha-D-glucuronate + H(+) = UDP-alpha-D-xylose + CO2 [RHEA:23916]
